Tiprl
Organism: Rattus norvegicus (translated from human by orthology)
Evidence: text mining, prediction, high-throughput screens or automatic expansion of pathway diagrams; not curated as such by hand
Identifier: A2VCX1
Protein name: TIP41-like protein

Text-mined or predicted regulation:
- Transcription factors without a cited paper, each regulates transcription of Tiprl: A0A8I5ZMQ8 [ARACNe-GTEx, HOCOMOCO, JASPAR, PAZAR, DoRothEA confidence B]; A6IHU9, E2f4, Ets1, Hnf4a, Prdm14, Tfap2c [PAZAR, DoRothEA confidence D]; Brf2 [ReMap, DoRothEA confidence D]; Jun, Jund [ENCODE-proximal]; Zfp263 [ENCODE-proximal, PAZAR, DoRothEA confidence D]